MapMan bin: Protein modification > phosphorylation > protein serine/threonine phosphatase superfamily > PPP Fe-Zn-dependent phosphatase families > PP4-class phosphatase complex
Species: Ananas comosus
Database: MapMan bin assignment (PLAZA 5.0)
Identifier: 18.4.25.1.3
Parent bin: Protein modification > phosphorylation > protein serine/threonine phosphatase superfamily > PPP Fe-Zn-dependent phosphatase families
Child terms with annotated genes: Protein modification > phosphorylation > protein serine/threonine phosphatase superfamily > PPP Fe-Zn-dependent phosphatase families > PP4-class phosphatase complex > regulatory component PP4R2L (1); Protein modification > phosphorylation > protein serine/threonine phosphatase superfamily > PPP Fe-Zn-dependent phosphatase families > PP4-class phosphatase complex > regulatory component PP4R3 (2)

Protein modification > phosphorylation > protein serine/threonine phosphatase superfamily > PPP Fe-Zn-dependent phosphatase families > PP4-class phosphatase complex > regulatory component PP4R2L (1):
- Aco003099

Protein modification > phosphorylation > protein serine/threonine phosphatase superfamily > PPP Fe-Zn-dependent phosphatase families > PP4-class phosphatase complex > regulatory component PP4R3 (2):
- Aco013715
- Aco007365
